Organism: Panicum hallii ("FIL2")

Inferred computationally, by protein orthology, from the curated rice pathway; names of forms and residue numbers follow that pathway's proteins.

Steps, following the curated links (steps without a link are placed after those that make their inputs):

Step 1. aspartate kinase
Inputs: L-Asp + ATP
Outputs: L-aspartyl-4-phosphate + ADP
Location: cytosol
Catalysed by: aspartate kinase, aspartate kinase activity (EC 2.7.2.4)
Where:
  L-Asp = L-aspartate(1-)
  L-aspartyl-4-phosphate = 4-phospho-L-aspartic acid
  aspartate kinase = any of GQ55_9G009800, GQ55_5G031900, GQ55_2G098300, GQ55_2G204000
Followed by: step 2
Leads on, in another pathway, to: aspartate-semialdehyde dehydrogenase plastidic

Step 2. aspartate-semialdehyde dehydrogenase
Inputs: L-aspartyl-4-phosphate + NADPH + H+
Outputs: L-aspartate-semialdehyde + NADP+ + Pi
Location: cytosol
Catalysed by: aspartate-semialdehyde dehydrogenase, aspartate-semialdehyde dehydrogenase (NADP+) activity (EC 1.2.1.11)
Where:
  L-aspartate-semialdehyde = L-aspartic 4-semialdehyde
  aspartate-semialdehyde dehydrogenase = any of GQ55_9G159900, GQ55_9G076000
Followed by: step 3
Leads on, in another pathway, to: homoserine dehydrogenase

Step 3. dihydrodipicolinate synthase
Inputs: L-aspartate-semialdehyde + PYR
Outputs: L-2,3-dihydrodipicolinate + 2 H2O
Location: cytosol
Catalysed by: Homologues of dihydrodipicolinate synthase (LOC_OS04G48540.1), 4-hydroxy-tetrahydrodipicolinate synthase activity (EC 4.3.3.7)
Where:
  PYR = pyruvate
  L-2,3-dihydrodipicolinate = (S)-2,3-dihydrodipicolinic acid
  Homologues of dihydrodipicolinate synthase (LOC_OS04G48540.1) = any of GQ55_7G254000, GQ55_4G060300, GQ55_4G149700
Followed by: step 4
Leads on, in another pathway, to: dihydrodipicolinate reductase plastidic

Step 4. dihydrodipicolinate reductase
Inputs: L-2,3-dihydrodipicolinate + NAD(P)H + H+
Outputs: tetrahydrodipicolinate + NAD(P)+
Location: cytosol
Catalysed by: dihydrodipicolinate reductase, 4-hydroxy-tetrahydrodipicolinate reductase activity (EC 1.17.1.8)
Where:
  NAD(P)H = any of NADH, NADPH
  tetrahydrodipicolinate = (S)-2,3,4,5-tetrahydrodipicolinate(2-)
  NAD(P)+ = any of NAD+, NADP+
  dihydrodipicolinate reductase = any of GQ55_9G641400, GQ55_9G159900, GQ55_1G209900, GQ55_6G285500, GQ55_1G288400, GQ55_4G053800, GQ55_9G544400, GQ55_1G051500, Homologues of glyceraldehyde-3-phosphate dehydrogenase (LOC_OS08G03290.1)
  Homologues of glyceraldehyde-3-phosphate dehydrogenase (LOC_OS08G03290.1) = any of GQ55_6G020500, GQ55_6G020600
Leads on, in another pathway, to: diaminopimelate aminotransferase plastidic

Step 5. diaminopimelate decarboxylase
Inputs: meso-diaminopimelate
Outputs: CO2 + L-Lys
Location: cytosol
Catalysed by: GQ55_3G459100, diaminopimelate decarboxylase activity (EC 4.1.1.20)
Where:
  meso-diaminopimelate = meso-2,6-diaminopimelic acid
  L-Lys = L-lysinium(1+)

Participating genes (19): GQ55_1G051500, GQ55_1G209900, GQ55_1G288400, GQ55_2G098300, GQ55_2G204000, GQ55_3G459100, GQ55_4G053800, GQ55_4G060300, GQ55_4G149700, GQ55_5G031900, GQ55_6G020500, GQ55_6G020600, GQ55_6G285500, GQ55_7G254000, GQ55_9G009800, GQ55_9G076000, GQ55_9G159900, GQ55_9G544400, GQ55_9G641400

Name of the pathway: Lysine biosynthesis II
Plant Reactome R-PHA-1119283; GO: obsolete L-lysine biosynthetic process via diaminopimelate and L-2-acetamido-6-oxoheptanedioate (GO:0033360)

Parent pathway: Amino acid biosynthesis